# Selenocompound metabolism - Felis catus (domestic cat)
KEGG pathway fca00450
Organism: Felis catus (domestic cat) (Eukaryotes > Animals > Mammals > Carnivora)
Projected from a reference pathway through KEGG orthologs, so not all of it need apply to this organism.
Class: Metabolism > Metabolism of other amino acids

Reactions:
- L-Selenocysteine => L-Alanine + Hydrogen selenide. L-Selenocysteine + Reduced acceptor <=> Hydrogen selenide + L-Alanine + Acceptor (R03599, EC 4.4.1.16). Catalysed by selenocysteine lyase: SCLY (101088098).
- Hydrogen selenide => Selenophosphoric acid. ATP + Hydrogen selenide + H2O <=> AMP + Selenophosphoric acid + Orthophosphate (R03595, EC 2.7.9.3). Catalysed by selenide, water dikinase: SEPHS2 (101094068), SEPHS1 (101087845).
- O-Phosphoseryl-tRNA(Sec) + Selenophosphoric acid => L-Selenocysteinyl-tRNA(Sec). O-Phosphoseryl-tRNA(Sec) + Selenophosphoric acid + H2O <=> L-Selenocysteinyl-tRNA(Sec) + 2 Orthophosphate (R08224, EC 2.9.1.2). Catalysed by O-phospho-L-seryl-tRNASec:L-selenocysteinyl-tRNA synthase: SEPSECS (101081043).
- Selenate => Adenylyl selenate. ATP + Selenate <=> Diphosphate + Adenylyl selenate (R04929, EC 2.7.7.4). Catalysed by 3'-phosphoadenosine 5'-phosphosulfate synthase: PAPSS1 (101088837), PAPSS2 (101097918).
- Se-Methyl-L-selenocysteine => Methaneselenol. Se-Methyl-L-selenocysteine + H2O <=> Pyruvate + Ammonia + Methaneselenol (R09366, EC 4.4.1.1, 4.4.1.13). Catalysed by kynurenine---oxoglutarate transaminase / cysteine-S-conjugate beta-lyase / glutamine---phenylpyruvate transaminase: KYAT1 (101082605), KYAT3 (101082171); cystathionine gamma-lyase: CTH (101083282).
- Se-Methyl-L-selenocysteine => Methylselenopyruvate. Se-Methyl-L-selenocysteine + 4-Methylthio-2-oxobutanoic acid <=> Methylselenopyruvate + L-Methionine (R09373, EC 2.6.1.-). Catalysed by kynurenine---oxoglutarate transaminase / cysteine-S-conjugate beta-lyase / glutamine---phenylpyruvate transaminase: KYAT1, KYAT3.
- L-Selenocystathionine => Selenohomocysteine. L-Selenocystathionine + H2O <=> Selenohomocysteine + Ammonia + Pyruvate (R04941, EC 4.4.1.13). Catalysed by kynurenine---oxoglutarate transaminase / cysteine-S-conjugate beta-lyase / glutamine---phenylpyruvate transaminase: KYAT1, KYAT3.
- Selenohomocysteine => L-Selenomethionine. Selenohomocysteine + 5-Methyltetrahydropteroyltri-L-glutamate <=> L-Selenomethionine + Tetrahydropteroyltri-L-glutamate (R09365, EC 2.1.1.13). Catalysed by 5-methyltetrahydrofolate--homocysteine methyltransferase: MTR (101101166).
- L-Selenomethionine => Methaneselenol. L-Selenomethionine + H2O <=> Methaneselenol + Ammonia + 2-Oxobutanoate (R04770, EC 4.4.1.1). Catalysed by cystathionine gamma-lyase: CTH.
- L-Selenomethionine => Selenomethionyl-tRNA(Met). ATP + L-Selenomethionine + tRNA(Met) <=> AMP + Diphosphate + Selenomethionyl-tRNA(Met) (R04773, EC 6.1.1.10). Catalysed by methionyl-tRNA synthetase: MARS2 (101089382), MARS1 (101093699).
- Selenite => Hydrogen selenide. Hydrogen selenide + 3 NADP+ + 3 H2O <=> Selenite + 3 NADPH + 5 H+ (R03596, EC 1.8.1.9). Catalysed by thioredoxin reductase (NADPH): TXNRD1 (101085222), TXNRD3 (101090928), TXNRD2 (101101420).
- L-Seryl-tRNA(Sec) => O-Phosphoseryl-tRNA(Sec). L-Seryl-tRNA(Sec) + ATP <=> O-Phosphoseryl-tRNA(Sec) + ADP (R08223, EC 2.7.1.164). Catalysed by O-phosphoseryl-tRNA(Sec) kinase: PSTK (101097176).
- Methylselenic acid => Methaneselenol. 2 NADPH + 2 H+ + Methylselenic acid <=> 2 NADP+ + 2 H2O + Methaneselenol (R09372, EC 1.8.1.9). Catalysed by thioredoxin reductase (NADPH): TXNRD1, TXNRD3, TXNRD2.
